L-leucine biosynthesis in Phycicoccus elongatus Lp2

Class: Amino-acid biosynthesis. Proteins placed by automatic annotation (unreviewed entries).

Sub-pathway: L-leucine from 3-methyl-2-oxobutanoate
Step 2 of 4: 3-isopropylmalate dehydratase (EC 4.2.1.33). Genes: leuD (BN10_610031, N0E474), leuC (BN10_610030, N0E5Q1)
  (2R,3S)-3-isopropylmalate = (2S)-2-isopropylmalate [RHEA:32287]
Step 3 of 4: 3-isopropylmalate dehydrogenase (EC 1.1.1.85). Genes: leuB (BN10_610003, N0E137)
  (2R,3S)-3-isopropylmalate + NAD(+) = 4-methyl-2-oxopentanoate + CO2 + NADH [RHEA:32271]
Step 4 of 4: branched-chain-amino-acid transaminase (EC 2.6.1.42). Genes: ilvE (BN10_610010, N0E5N9)
  L-isoleucine + 2-oxoglutarate = (S)-3-methyl-2-oxopentanoate + L-glutamate [RHEA:24801]
  L-valine + 2-oxoglutarate = 3-methyl-2-oxobutanoate + L-glutamate [RHEA:24813]
  L-leucine + 2-oxoglutarate = 4-methyl-2-oxopentanoate + L-glutamate [RHEA:18321]
